Organism: Pseudomonas agarici. Proteins placed by automatic annotation (unreviewed entries).

Sub-pathway: 4-amino-4-deoxy-alpha-L-arabinose undecaprenyl phosphate from UDP-4-deoxy-4-formamido-beta-L-arabinose and undecaprenyl phosphate
Step 1 of 2: undecaprenyl-phosphate 4-deoxy-4-formamido-L-arabinose transferase (EC 2.4.2.53). Genes: arnC (AWM79_05915, A0A0X1SZ90)
  UDP-4-deoxy-4-formamido-beta-L-arabinose + di-trans,octa-cis-undecaprenyl phosphate = 4-deoxy-4-formamido-alpha-L-arabinopyranosyl di-trans,octa-cis-undecaprenyl phosphate + UDP [RHEA:27722]
Step 2 of 2: 4-deoxy-4-formamido-L-arabinose-phosphoundecaprenol deformylase (EC 3.5.1.n3). Genes: arnD (AWM79_05905, A0A0X1SYF5)
  4-deoxy-4-formamido-alpha-L-arabinopyranosyl di-trans,octa-cis-undecaprenyl phosphate + H2O = 4-amino-4-deoxy-alpha-L-arabinopyranosyl di-trans,octa-cis-undecaprenyl phosphate + formate [RHEA:27734]

Pathway: 4-amino-4-deoxy-alpha-L-arabinose undecaprenyl phosphate biosynthesis (glycolipid biosynthesis) in Pseudomonas agarici.
